Butanoate metabolism in Salipaludibacillus aurantiacus

Class: Lipid metabolism. Proteins placed by automatic annotation (unreviewed entries).

Other members. Genes: SAMN05518684_106137 (A0A1H9TX31), SAMN05518684_11068 (A0A1H9VBP7)
